L-lysine biosynthesis via DAP pathway in Colwellia chukchiensis

Class: Amino-acid biosynthesis. Proteins placed by automatic annotation (unreviewed entries).

Sub-pathway: (S)-tetrahydrodipicolinate from L-aspartate
Step 1 of 4: aspartate kinase (EC 2.7.2.4). Genes: SAMN05216262_105155 (A0A1H7MA28)
  L-aspartate + ATP = 4-phospho-L-aspartate + ADP [RHEA:23776]
Step 1 of 4: aspartate kinase (EC 2.7.2.4); homoserine dehydrogenase (EC 1.1.1.3). Genes: SAMN05216262_102242 (A0A1H7JHD1), SAMN05216262_12147 (A0A1H7SXH2)
  L-aspartate + ATP = 4-phospho-L-aspartate + ADP [RHEA:23776]
  L-homoserine + NAD(+) = L-aspartate 4-semialdehyde + NADH + H(+) [RHEA:15757]
  L-homoserine + NADP(+) = L-aspartate 4-semialdehyde + NADPH + H(+) [RHEA:15761]
Step 2 of 4: aspartate-semialdehyde dehydrogenase (EC 1.2.1.11). Genes: asd (SAMN05216262_101288, A0A1H7GS29)
  L-aspartate 4-semialdehyde + phosphate + NADP(+) = 4-phospho-L-aspartate + NADPH + H(+) [RHEA:24284]
Step 3 of 4: 4-hydroxy-tetrahydrodipicolinate synthase (EC 4.3.3.7). Genes: SAMN05216262_104169 (A0A1H7LHZ5), dapA (SAMN05216262_11739, A0A1H7S6I9)
  L-aspartate 4-semialdehyde + pyruvate = (2S,4S)-4-hydroxy-2,3,4,5-tetrahydrodipicolinate + H2O + H(+) [RHEA:34171]
Step 4 of 4: 4-hydroxy-tetrahydrodipicolinate reductase (EC 1.17.1.8). Genes: dapB (SAMN05216262_12525, A0A1H7TI13)
  (S)-2,3,4,5-tetrahydrodipicolinate + NADP(+) + H2O = (2S,4S)-4-hydroxy-2,3,4,5-tetrahydrodipicolinate + NADPH + H(+) [RHEA:35331]
  (S)-2,3,4,5-tetrahydrodipicolinate + NAD(+) + H2O = (2S,4S)-4-hydroxy-2,3,4,5-tetrahydrodipicolinate + NADH + H(+) [RHEA:35323]

Sub-pathway: LL-2,6-diaminopimelate from (S)-tetrahydrodipicolinate (succinylase route)
Step 1 of 3: 2,3,4,5-tetrahydropyridine-2,6-dicarboxylate N-succinyltransferase (EC 2.3.1.117). Genes: dapD (SAMN05216262_10355, A0A1H7K8V5)
  (S)-2,3,4,5-tetrahydrodipicolinate + succinyl-CoA + H2O = (S)-2-succinylamino-6-oxoheptanedioate + CoA [RHEA:17325]
Step 3 of 3: succinyl-diaminopimelate desuccinylase (EC 3.5.1.18). Genes: dapE (SAMN05216262_10860, A0A1H7NQN6)
  N-succinyl-(2S,6S)-2,6-diaminopimelate + H2O = (2S,6S)-2,6-diaminopimelate + succinate [RHEA:22608]

Sub-pathway: DL-2,6-diaminopimelate from LL-2,6-diaminopimelate
Step 1 of 1: diaminopimelate epimerase (EC 5.1.1.7). Genes: dapF (SAMN05216262_10919, A0A1H7P717)
  (2S,6S)-2,6-diaminopimelate = meso-2,6-diaminopimelate [RHEA:15393]

Sub-pathway: L-lysine from DL-2,6-diaminopimelate
Step 1 of 1: diaminopimelate decarboxylase (EC 4.1.1.20). Genes: lysA (SAMN05216262_10920, A0A1H7P6P4)
  meso-2,6-diaminopimelate + H(+) = L-lysine + CO2 [RHEA:15101]
